Phytoene biosynthesis in Intrasporangium chromatireducens Q5-1

Class: Carotenoid biosynthesis. Proteins placed by automatic annotation (unreviewed entries).

Other members. Genes: N864_09595 (W9GLQ7), N864_17650 (W9GVI9)
